# Homologous recombination - Lysobacter antibioticus ATCC 29479
KEGG pathway laq03440
Organism: Lysobacter antibioticus ATCC 29479 (Prokaryotes > Bacteria > other Gammaproteobacteria > Lysobacter)
Genes are placed on KEGG's reference pathway by orthology. The organism may not use every step.
Class: Genetic Information Processing > Replication and repair

Homologous recombination (HR) is essential for the accurate repair of DNA double-strand breaks (DSBs), potentially lethal lesions. HR takes place in the late S-G2 phase of the cell cycle and involves the generation of a single-stranded region of DNA, followed by strand invasion, formation of a Holliday junction, DNA synthesis using the intact strand as a template, branch migration and resolution. It is investigated that RecA/Rad51 family proteins play a central role. The breast cancer susceptibility protein Brca2 and the RecQ helicase BLM (Bloom syndrome mutated) are tumor suppressors that maintain genome integrity, at least in part, through HR.

Genes
* recJ (GLA29479_1776): single-stranded-DNA-specific exonuclease RecJ [K07462; EC 3.1.-.-]
* ssb (GLA29479_616): single-stranded DNA-binding protein [K03111]
* recF (GLA29479_1371): DNA replication and repair RecF family protein [K03629]
* recO (GLA29479_4726): DNA repair protein RecO [K03584]
* recR (GLA29479_4915): recombination protein RecR [K06187]
* recA (GLA29479_1469): protein RecA [K03553]
* polA (GLA29479_4048): DNA polymerase I family protein [K02335; EC 2.7.7.7]
* ruvA (GLA29479_1949): holliday junction DNA helicase RuvA [K03550]
* ruvB (GLA29479_1945): holliday junction DNA helicase RuvB [K03551; EC 5.6.2.4]
* ruvC (GLA29479_1951): crossover junction endodeoxyribonuclease RuvC [K01159; EC 3.1.21.10]
* recG (GLA29479_4171): ATP-dependent DNA helicase RecG [K03655; EC 5.6.2.4]
* recB (GLA29479_1295): exodeoxyribonuclease V, beta subunit [K03582; EC 3.1.11.5]
* recC (GLA29479_1296): exodeoxyribonuclease V, gamma subunit [K03583; EC 3.1.11.5]
* recD (GLA29479_1294): exodeoxyribonuclease V, alpha subunit [K03581; EC 3.1.11.5]
* dnaE (GLA29479_4530): DNA polymerase III alpha subunit [K02337; EC 2.7.7.7]
* dnaN (GLA29479_1372): DNA polymerase III, beta subunit [K02338; EC 2.7.7.7]
* dnaX (GLA29479_4857): DNA polymerase III, subunits gamma and tau [K02343; EC 2.7.7.7]
* dnaX (GLA29479_4918): DNA polymerase III, subunits gamma and tau [K02343; EC 2.7.7.7]
* holA (GLA29479_3158): DNA polymerase III, delta subunit [K02340; EC 2.7.7.7]
* holB (GLA29479_4893): DNA polymerase III, delta' subunit [K02341; EC 2.7.7.7]
* dnaQ (GLA29479_4884): DNA polymerase III, epsilon subunit [K02342; EC 2.7.7.7]
* GLA29479_4324: DNA polymerase III chi subunit, HolC family protein [K02339; EC 2.7.7.7]
* priA (GLA29479_4113): primosomal protein N' [K04066; EC 5.6.2.4]
